Entner-Doudoroff pathway in Methylocaldum marinum

Class: Carbohydrate metabolism. Proteins placed by automatic annotation (unreviewed entries).

Member: phosphogluconate dehydratase (EC 4.2.1.12). Genes: edd (sS8_4180, A0A250KWT3)
  6-phospho-D-gluconate = 2-dehydro-3-deoxy-6-phospho-D-gluconate + H2O [RHEA:17277]
